Organism: Malus domestica
Source: MapMan bin assignment (PLAZA 5.0)

Genes assigned to this bin (2):
- MD06G1186000
- MD14G1192200

MapMan bin: Nutrient uptake > nitrogen assimilation > nitrate uptake system > nitrate-CPK-NLP signalling network > nitrate response regulator kinase (CPK10/30)
Identifier: 25.1.2.4.1
Parent bin: Nutrient uptake > nitrogen assimilation > nitrate uptake system > nitrate-CPK-NLP signalling network
